One subsystem of AGORA2 Bacteroides stercoris ERR2230094, a genome-scale metabolic model of Bacteroides stercoris ERR2230094, version 2.01: 13 reactions and 10 genes.

1. 3-deoxy-D-arabino-heptulosonate 7-phosphate synthetase, EC 4.1.2.15
   D-Erythrose 4-phosphate + H2O + Phosphoenolpyruvate -> 2-Dehydro-3-deoxy-D-arabino-heptonate 7-phosphate + phosphate  (cytosol)
   Genes: unknown genes and ERR2230094.contigs.RAST.CDS.2923

2. 3-dehydroquinate synthase, EC 4.2.3.4
   2-Dehydro-3-deoxy-D-arabino-heptonate 7-phosphate -> 3-Dehydroquinate + phosphate  (cytosol)
   Genes: ERR2230094.contigs.RAST.CDS.295

3. 3-dehydroquinate dehydratase, irreversible, EC 4.2.1.10
   3-Dehydroquinate -> 3-Dehydroshikimate + H2O  (cytosol)
   Genes: ERR2230094.contigs.RAST.CDS.2393

4. shikimate dehydrogenase, EC 1.1.1.25
   3-Dehydroshikimate + H+ + NADPH <-> NADP+ + Shikimate  (cytosol)
   Genes: ERR2230094.contigs.RAST.CDS.2985

5. shikimate kinase, EC 2.7.1.71
   ATP + Shikimate -> ADP + H+ + Shikimate 5-phosphate  (cytosol)
   Genes: ERR2230094.contigs.RAST.CDS.3380

6. 3-phosphoshikimate 1-carboxyvinyltransferase, EC 2.5.1.19
   Phosphoenolpyruvate + Shikimate 5-phosphate <-> 5-O-(1-Carboxyvinyl)-3-phosphoshikimate + phosphate  (cytosol)
   Genes: ERR2230094.contigs.RAST.CDS.1445

7. chorismate synthase, EC 4.2.3.5
   5-O-(1-Carboxyvinyl)-3-phosphoshikimate -> chorismate + phosphate  (cytosol)
   Genes: ERR2230094.contigs.RAST.CDS.2686

8. chorismate mutase, EC 5.4.99.5
   chorismate -> Prephenate  (cytosol)

9. L-arogenate:2-oxoglutarate aminotransferase, EC 2.6.1.57
   L-Arogenate + Oxaloacetate <-> L-aspartate + Prephenate  (cytosol)
   Genes: ERR2230094.contigs.RAST.CDS.2924

10. prephenate dehydratase, EC 4.2.1.51
   H+ + Prephenate -> CO2 + H2O + keto-phenylpyruvate  (cytosol)
   Genes: ERR2230094.contigs.RAST.CDS.2925

11. indolepyruvate ferredoxin oxidoreductase (phenylpyvurate), EC 1.2.7.8
   CoA + Oxidized ferredoxin + H+ + keto-phenylpyruvate <-> CO2 + Reduced ferredoxin + phenylacetyl-CoA(4-)  (cytosol)

12. phenylacetate-CoA ligase, EC 6.2.1.30
   ATP + CoA + phenylacetate <-> AMP + phenylacetyl-CoA(4-) + Diphosphate  (cytosol)

13. Phenylalanine Transaminase, EC 2.6.1.1, 2.6.1.42, 2.6.1.5, 2.6.1.57, 2.6.1.58, 2.6.1.9
   2-Oxoglutarate + L-phenylalanine <-> L-glutamate + keto-phenylpyruvate  (cytosol)
   Genes: ERR2230094.contigs.RAST.CDS.2924 or (unknown gene and ERR2230094.contigs.RAST.CDS.1345)

Genes: ERR2230094.contigs.RAST.CDS.2686, ERR2230094.contigs.RAST.CDS.2923, ERR2230094.contigs.RAST.CDS.295, ERR2230094.contigs.RAST.CDS.2393, ERR2230094.contigs.RAST.CDS.2924, ERR2230094.contigs.RAST.CDS.1345, ERR2230094.contigs.RAST.CDS.2925, ERR2230094.contigs.RAST.CDS.1445, ERR2230094.contigs.RAST.CDS.2985, ERR2230094.contigs.RAST.CDS.3380

Subsystem: Phenylalanine metabolism